Organism: Mangrovibacterium diazotrophicum. Proteins placed by automatic annotation (unreviewed entries).

Sub-pathway: L-glutamate 5-semialdehyde from L-glutamate
Step 1 of 2: glutamate 5-kinase (EC 2.7.2.11). Genes: proB (BC643_1713, A0A419W7G4)
  L-glutamate + ATP = L-glutamyl 5-phosphate + ADP [RHEA:14877]
Step 2 of 2: glutamate-5-semialdehyde dehydrogenase (EC 1.2.1.41). Genes: proA (BC643_1712, A0A419W7B8)
  L-glutamate 5-semialdehyde + phosphate + NADP(+) = L-glutamyl 5-phosphate + NADPH + H(+) [RHEA:19541]

Sub-pathway: L-proline from L-glutamate 5-semialdehyde
Step 1 of 1: pyrroline-5-carboxylate reductase (EC 1.5.1.2). Genes: proC (BC643_1714, A0A419W7A4)
  L-proline + NADP(+) = (S)-1-pyrroline-5-carboxylate + NADPH + 2 H(+) [RHEA:14109]
  L-proline + NAD(+) = (S)-1-pyrroline-5-carboxylate + NADH + 2 H(+) [RHEA:14105]

Not placed at a step:
Other members. Genes: BC643_0060 (A0A419W2N3)

Pathway: L-proline biosynthesis (amino-acid biosynthesis) in Mangrovibacterium diazotrophicum.
